Solute transport > primary active transport
Solanum lycopersicum, MapMan bin assignment (PLAZA 5.0)

Identifier: 24.1
Parent bin: Solute transport
Child terms with annotated genes: Solute transport > primary active transport > V-type ATPase complex (33); Solute transport > primary active transport > P-type ATPase superfamily (46); Solute transport > primary active transport > ABC superfamily (104); Solute transport > primary active transport > VHP PPase family (6)

Solute transport > primary active transport > V-type ATPase complex (33):
- LOC101268694 (V-type proton ATPase subunit c''1)
- LOC101264594 (V-type proton ATPase subunit H)
- LOC101258944 (V-type proton ATPase subunit G 1)
- LOC101254245 (V-type proton ATPase 16 kDa proteolipid subunit)
- Solyc04g081090.3
- Solyc07g040850.1
- LOC101245671 (V-type proton ATPase subunit a2-like)
- LOC778317 (V-type proton ATPase subunit e-like)
- LOC101244132 (V-type ATP synthase beta chain)
- Solyc09g048990.4
- Solyc11g065610.1
- LOC101265176 (V-type proton ATPase subunit a3)
- LOC101265947 (V-type proton ATPase subunit E)
- LOC101247101 (V-type proton ATPase subunit G 1-like)
- LOC543525 (vacuolar proton ATPase proteolipid subunit)
- LOC101264386 (V-type proton ATPase subunit d2)
- LOC543861 (vacuolar H+-ATPase A1 subunit isoform)
- LOC543862 (vacuolar H+-ATPase A2 subunit isoform)
- LOC101258760 (V-type proton ATPase subunit a1-like)
- LOC101250816 (V-type proton ATPase subunit H)
- LOC101246164 (V-type proton ATPase subunit c''1)
- LOC101253944 (V-type proton ATPase 16 kDa proteolipid subunit)
- LOC101264086 (V-type proton ATPase subunit F)
- Solyc02g084360.3
- LOC101244849 (V-type proton ATPase subunit E)
- LOC101256222 (V-type proton ATPase subunit e1-like)
- LOC101245703 (V-type proton ATPase subunit B 2)
- LOC101251546 (V-type proton ATPase subunit a1)
- LOC543663 (V-type proton ATPase subunit E)
- LOC101254490 (V-type proton ATPase subunit G 2)
- Solyc01g073690.2
- Solyc12g098720.3
- LOC101251661 (V-type proton ATPase subunit C)

Solute transport > primary active transport > P-type ATPase superfamily (46):
LOC101267322, LCA1, LOC101261734, LOC101252122, Solyc08g080870.3, LOC101253757, Solyc05g010120.4, LHA4, LOC101265776, Solyc01g011100.2, LHA1, LOC101262795, LOC101260388, Solyc02g069420.4, Solyc12g062510.1, Solyc01g011090.4, LHA2, LOC101267332, LOC101259344, Solyc02g064680.4, Solyc07g005037.1, LOC101266320, LOC101267257, LOC101265214, Solyc02g086800.4,
LOC101249766, Solyc11g062100.1, LOC101249509, Solyc08g023460.4, Solyc07g005033.1, Solyc07g022780.2, LOC101256591, Solyc02g069430.4, LOC101260883, LOC101262267, LOC101253440, LOC101262099, LOC101263483, ACA10, LOC104649390, LOC101257236, Solyc07g022790.4, Solyc11g017170.1, LOC101247697, LOC101248674, LOC101260132

Solute transport > primary active transport > ABC superfamily (104):
- ABCB21 (ABC transporter B family member 21)
- ABCG53 (ABC transporter G family member 53)
- ABCG9 (ABC transporter G family member 9)
- Solyc06g036490.3
- Solyc06g072960.1
- ABCG50 (ABC transporter G family member 50)
- Solyc07g065320.4
- ABCA1 (ABC transporter A family member 1)
- ABCG27 (ABC transporter G family member 27)
- ABCG54 (ABC transporter G family member 54)
- ABCG11 (ABC transporter G family member 11)
- ABCA5 (ABC transporter A family member 5)
- ABCB3 (ABC transporter B family member 3)
- ABCG13 (ABC transporter G family member 13)
- ABCG3 (ABC transporter G family member 3)
- ABCB6 (ABC transporter B family member 6)
- ABCD1 (ABC transporter D family member 1)
- Solyc04g010310.4
- ABCB1 (ABC transporter B family member 1)
- ABCG5 (ABC transporter G family member 5)
- ABCG41 (ABC transporter G family member 41)
- ABCG12 (ABC transporter G family member 12)
- ABCB12 (ABC transporter B family member 12)
- ABCG47 (ABC transporter G family member 47)
- ABCB5 (ABC transporter B family member 5)
- Solyc11g067300.2
- ABCB16 (ABC transporter B family member 16)
- Solyc03g026310.4
- ABCG23 (ABC transporter G family member 23)
- Solyc12g019640.2
- Solyc05g014390.4
- LOC101260938 (pleiotropic drug resistance protein 1-like)
- Solyc03g122070.3
- Solyc11g067310.3
- Solyc06g070920.3
- Solyc04g025170.4
- ABCG26 (ABC transporter G family member 26)
- ABCB9 (ABC transporter B family member 9)
- Solyc08g005580.3
- ABCB11 (ABC transporter B family member 11)
- ABCC8 (ABC transporter C family member 8)
- ABCB13 (ABC transporter B family member 13)
- ABCG40 (ABC transporter G family member 40)
- ABCG25 (ABC transporter G family member 25)
- LOC101248287 (ABC transporter A family member 8)
- ABCG43 (ABC transporter G family member 43)
- ABCG52 (ABC transporter G family member 52)
- ABCG45 (ABC transporter G family member 45)
- Solyc12g098870.3
- ABCB2 (ABC transporter B family member 2)
- Solyc12g019620.2
- ABCC3 (ABC transporter C family member 3)
- ABCG49 (ABC transporter G family member 49)
- ABCG33 (ABC transporter G family member 33)
- ABCG20 (ABC transporter G family member 20)
- ABCG6 (ABC transporter G family member 6)
- LOC101254291 (ABC transporter C family member 14)
- ABCG39 (ABC transporter G family member 39)
- ABCC1 (ABC transporter C family member 1)
- ABCG48 (ABC transporter G family member 48)
- ABCG36 (ABC transporter G family member 36)
- Solyc01g006720.4
- Solyc06g070960.3
- ABCC6 (ABC transporter C family member 6)
- ABCG4 (ABC transporter G family member 4)
- Solyc12g070270.2
- ABCG67 (ABC transporter G family member 67)
- ABCC2 (ABC transporter C family member 2)
- ABCG60 (ABC transporter G family member 60)
- ABCG28 (ABC transporter G family member 28)
- ABCG44 (ABC transporter G family member 44)
- ABCC9 (ABC transporter C family member 9)
- LOC101252258 (ABC transporter C family member 12)
- ABCG42 (ABC transporter G family member 42)
- ABCG34 (ABC transporter G family member 34)
- MDR1 (ABC transporter B family member 4)
- ABCG15 (ABC transporter G family member 15)
- ABCA2 (ABC transporter A family member 2)
- ABCG37 (ABC transporter G family member 37)
- ABCG18 (ABC transporter G family member 18)
- ABCG7 (ABC transporter G family member 7)
- ABCB25 (ABC transporter B family member 25)
- ABCG14 (ABC transporter G family member 14)
- ABCB14 (ABC transporter B family member 14)
- ABCB8 (ABC transporter B family member 8)
- ABCC16 (ABC transporter C family member 16)
- Solyc12g013630.1
- ABCG19 (ABC transporter G family member 19)
- Solyc11g069820.3
- Solyc10g024420.3
- ABCA3 (ABC transporter A family member 3)
- ABCG35 (ABC transporter G family member 35)
- ABCB24 (ABC transporter B family member 24)
- ABCG62 (ABC transporter G family member 62)
- Solyc05g013890.3
- Solyc12g017420.2
- Solyc11g067000.3
- ABCA6 (ABC transporter A family member 6)
- ABCG10 (ABC transporter G family member 10)
- Solyc12g013640.2
- ABCG8 (ABC transporter G family member 8)
- ABCC7 (ABC transporter C family member 7)
- ABCG22 (ABC transporter G family member 22)
- ABCG46 (ABC transporter G family member 46)

Solute transport > primary active transport > VHP PPase family (6):
LOC101263674, VP1, LOC101261420, VP2, LeVP3, LOC101246569
